Pathway: Integrated stress response (ISR) signaling pathway - Mycolicibacillus koreensis
KEGG pathway mkr04156
Organism: Mycolicibacillus koreensis (Prokaryotes > Bacteria > Actinomycetota > Mycolicibacillus)
Genes are placed on KEGG's reference pathway by orthology. The organism may not use every step.
Class: Cellular Processes > Cell growth and death

[Genes]
* htpG (MKOR_04280): chaperone protein HtpG [K04079]
* MKOR_t00100: tRNA-Met [K14230]
* MKOR_t00460: tRNA-Met [K14230]
* MKOR_t00620: tRNA-Met [K14230]
* MKOR_t00650: tRNA-Met [K14230]
* dnaK (MKOR_27380): chaperone protein DnaK [K04043]
* groL2 (MKOR_21630): 60 kDa chaperonin 2 [K04077; EC 5.6.1.7]
* groL (MKOR_25860): 60 kDa chaperonin [K04077; EC 5.6.1.7]
